Organism: Candidatus Methylopumilus turicensis. Proteins placed by automatic annotation (unreviewed entries).

Member: dTDP-4-dehydrorhamnose 3,5-epimerase (EC 5.1.3.13). Genes: rmlC (BN1209_0963, A0A0B7IZR6)
  dTDP-4-dehydro-6-deoxy-alpha-D-glucose = dTDP-4-dehydro-beta-L-rhamnose [RHEA:16969]
Member: dTDP-4-dehydrorhamnose reductase (EC 1.1.1.133). Genes: rmlD (BN1209_0968, A0A0B7IUR7)
  dTDP-beta-L-rhamnose + NADP(+) = dTDP-4-dehydro-beta-L-rhamnose + NADPH + H(+) [RHEA:21796]

Pathway: dTDP-L-rhamnose biosynthesis (carbohydrate biosynthesis) in Candidatus Methylopumilus turicensis.
